Proline biosynthesis in Carboxydocella thermautotrophica 41

Genome GCA_003054495.1 (Clostridia); 3 of 4 orthologous groups present.

- ProB, Glutamate 5-kinase (COG0263; EC 2.7.2.11): CTH_0790 (AVX30392.1, 376 aa)
- ProA, Gamma-glutamyl phosphate reductase (COG0014; EC 1.2.1.41): CTH_0791 (AVX30393.1, 418 aa)
- ProC, Pyrroline-5-carboxylate reductase (COG0345; EC 1.5.1.2): CTH_1829 (AVX31401.1, 273 aa)
Not found in this genome: OCDMu (COG2423)
